Riboflavin biosynthesis in Candidatus [Bacteroides] periocalifornicus

Class: Cofactor biosynthesis. Proteins placed by automatic annotation (unreviewed entries).

Sub-pathway: 2-hydroxy-3-oxobutyl phosphate from D-ribulose 5-phosphate
Step 1 of 1: 3,4-dihydroxy-2-butanone-4-phosphate synthase (EC 4.1.99.12); GTP cyclohydrolase II (EC 3.5.4.25). Genes: ribBA (AL399_00060, A0A0Q4BA58)
  D-ribulose 5-phosphate = (2S)-2-hydroxy-3-oxobutyl phosphate + formate + H(+) [RHEA:18457]
  GTP + 4 H2O = 2,5-diamino-6-hydroxy-4-(5-phosphoribosylamino)-pyrimidine + formate + 2 phosphate + 3 H(+) [RHEA:23704]

Sub-pathway: 5-amino-6-(D-ribitylamino)uracil from GTP
Step 2 of 4: diaminohydroxyphosphoribosylaminopyrimidine deaminase (EC 3.5.4.26); 5-amino-6-(5-phosphoribosylamino)uracil reductase (EC 1.1.1.193). Genes: AL399_05660 (A0A0Q4B7H0)
  2,5-diamino-6-hydroxy-4-(5-phosphoribosylamino)-pyrimidine + H2O + H(+) = 5-amino-6-(5-phospho-D-ribosylamino)uracil + NH4(+) [RHEA:21868]
  5-amino-6-(5-phospho-D-ribitylamino)uracil + NADP(+) = 5-amino-6-(5-phospho-D-ribosylamino)uracil + NADPH + H(+) [RHEA:17845]
